Organism: Novosphingobium kunmingense. Proteins placed by automatic annotation (unreviewed entries).

Sub-pathway: UDP-alpha-D-glucuronate from UDP-alpha-D-glucose
Step 1 of 1: UDP-glucose 6-dehydrogenase (EC 1.1.1.22). Genes: B0I00_1702 (A0A2N0HKI2)
  UDP-alpha-D-glucose + 2 NAD(+) + H2O = UDP-alpha-D-glucuronate + 2 NADH + 3 H(+) [RHEA:23596]

Pathway: UDP-alpha-D-glucuronate biosynthesis (nucleotide-sugar biosynthesis) in Novosphingobium kunmingense.
